One subsystem of AGORA2 Johnsonella ignava ATCC 51276, a genome-scale metabolic model of Johnsonella ignava ATCC 51276, version 2.01: 13 reactions.
Reactions are grouped by the subsystem they have in other AGORA2 strains.

1. Chorismate pyruvate lyase, EC 4.1.3.40
   chorismate => 4-hydroxybenzoate + Pyruvate  (cytoplasm)

2. Hydroxybenzoate octaprenyltransferase, EC 2.5.1.39
   4-hydroxybenzoate + all-trans-Octaprenyl diphosphate => 3-Octaprenyl-4-hydroxybenzoate + Diphosphate  (cytoplasm)

3. Octaprenyl-hydroxybenzoate decarboxylase, EC 4.1.1.-
   3-Octaprenyl-4-hydroxybenzoate + H+ => 2-Octaprenylphenol + CO2  (cytoplasm)

4. 2-Octaprenylphenol hydroxylase (anaerobic)
   2-Octaprenylphenol + 2 ATP + 3 H2O + NAD+ => 2-Octaprenyl-6-hydroxyphenol + 2 ADP + 3 H+ + NADH + 2 phosphate  (cytoplasm)

5. 2-octaprenyl-6-hydroxyphenol methylase, EC 2.1.1.222, 2.1.1.64
   2-Octaprenyl-6-hydroxyphenol + S-Adenosyl-L-methionine => 2-Octaprenyl-6-methoxyphenol + S-Adenosyl-L-homocysteine + H+  (cytoplasm)

6. 2-octaprenyl-6-methoxyphenol hydroxylase (anaerobic), EC 1.14.13.-
   2-Octaprenyl-6-methoxyphenol + 2 ATP + 3 H2O + NAD+ => 2-Octaprenyl-6-methoxy-1,4-benzoquinol + 2 ADP + 3 H+ + NADH + 2 phosphate  (cytoplasm)

7. 2-Octaprenyl-6-methoxy-benzoquinol methylase, EC 2.1.1.201
   2-Octaprenyl-6-methoxy-1,4-benzoquinol + S-Adenosyl-L-methionine => 2-Octaprenyl-3-methyl-6-methoxy- 1,4-benzoquinol + S-Adenosyl-L-homocysteine + H+  (cytoplasm)

8. 2-Octaprenyl-3-methyl-6-methoxy-1,4-benzoquinol hydroxylase (anaerobic), EC 1.14.13.-
   2-Octaprenyl-3-methyl-6-methoxy- 1,4-benzoquinol + 2 ATP + 3 H2O + NAD+ => 2-Octaprenyl-3-methyl-5-hydroxy-6-methoxy-1,4-benzoquinol + 2 ADP + 3 H+ + NADH + 2 phosphate  (cytoplasm)

9. 3-Dimethylubiquinonol 3-methyltransferase, EC 2.1.1.64
   2-Octaprenyl-3-methyl-5-hydroxy-6-methoxy-1,4-benzoquinol + S-Adenosyl-L-methionine => S-Adenosyl-L-homocysteine + H+ + Ubiquinol-8  (cytoplasm)

10. S-adenosylmethione:2-demthylmenaquinone methyltransferase (menaquinone 7), reversed, EC 2.1.1.163
   S-Adenosyl-L-homocysteine + H+ + Menaquinone 7 => 2-Demethylmenaquinone 7 + S-Adenosyl-L-methionine  (cytoplasm)

11. 1,4-dihydroxy-2-naphthoate polyprenyltransferase, EC 2.5.1.74
   2-Demethylmenaquinone 7 + CO2 + NADH + Diphosphate => 1,4-Dihydroxy-2-naphthoate + all-trans-Heptaprenyl diphosphate + NAD+  (cytoplasm)

12. 1,4-dihydroxy-2-naphthoate octaprenyltransferase, EC 2.5.1.74
   1,4-Dihydroxy-2-naphthoate + H+ + all-trans-Octaprenyl diphosphate => 2-Demethylmenaquinol 8 + CO2 + Diphosphate  (cytoplasm)

13. S-adenosylmethione:2-demthylmenaquinole methyltransferase (menaquinone 8), EC 2.1.1.163
   2-Demethylmenaquinol 8 + S-Adenosyl-L-methionine => S-Adenosyl-L-homocysteine + H+ + Menaquinol 8  (cytoplasm)

Subsystem: Ubiquinone and other terpenoid-quinone biosynthesis